A KEGG organism pathway
Organism: Shewanella litorisediminis (Prokaryotes > Bacteria > other Gammaproteobacteria > Shewanella)
Projected from a reference pathway through KEGG orthologs, so not all of it need apply to this organism.

## Reaction sequence 1 (genes listed for only part of it)
(1) L-Glutamate => 4-Aminobutanoate. Reaction R00261. No gene is listed for this step.
(2) 4-Aminobutanoate <=> Succinate semialdehyde. 4-Aminobutanoate + 2-Oxoglutarate <=> Succinate semialdehyde + L-Glutamate (R01648, EC 2.6.1.19). Catalysed by 4-aminobutyrate aminotransferase / (S)-3-amino-2-methylpropionate transaminase / 5-aminovalerate transaminase: gabT (JQC75_13745).
(3) Succinate semialdehyde => Succinate. Succinate semialdehyde + NAD+ + H2O <=> Succinate + NADH + H+ (R00713, EC 1.2.1.16). Catalysed by succinate-semialdehyde dehydrogenase / glutarate-semialdehyde dehydrogenase: gabD (JQC75_13750). Alternatively: Succinate semialdehyde + NADP+ + H2O <=> Succinate + NADPH + H+ (R00714, EC 1.2.1.16, 1.2.1.79). Catalysed by succinate-semialdehyde dehydrogenase / glutarate-semialdehyde dehydrogenase: gabD.

## Further reactions
- L-Glutamate <=> Ammonia + 2-Oxoglutarate. L-Glutamate + NAD+ + H2O <=> 2-Oxoglutarate + Ammonia + NADH + H+ (R00243, EC 1.4.1.2). Catalysed by glutamate dehydrogenase: JQC75_07870.
- L-Glutamate <=> Ammonia + 2-Oxoglutarate. L-Glutamate + NADP+ + H2O <=> 2-Oxoglutarate + Ammonia + NADPH + H+ (R00248, EC 1.4.1.13). Catalysed by glutamate synthase (NADPH) large chain: gltB (JQC75_04055); glutamate synthase (NADPH) small chain: JQC75_04050.
- L-Glutamine + 2-Oxoglutarate => L-Glutamate. 2 L-Glutamate + NADP+ <=> L-Glutamine + 2-Oxoglutarate + NADPH + H+ (R00114, EC 1.4.1.13). Catalysed by glutamate synthase (NADPH) large chain: gltB; glutamate synthase (NADPH) small chain: JQC75_04050.
- L-Glutamate => L-Glutamine. ATP + L-Glutamate + Ammonia <=> ADP + Orthophosphate + L-Glutamine (R00253, EC 6.3.1.2). Catalysed by glutamine synthetase: JQC75_05760, JQC75_13785, glnA (JQC75_17570).
- L-Glutamine => Ammonia + L-Glutamate. L-Glutamine + H2O <=> L-Glutamate + Ammonia (R00256, EC 3.5.1.2, 6.3.5.5). Catalysed by glutaminase: glsB (JQC75_12900); carbamoyl-phosphate synthase large subunit: carB (JQC75_12985); carbamoyl-phosphate synthase small subunit: carA (JQC75_12990).
- L-Glutamine => Carbamoyl phosphate. 2 ATP + L-Glutamine + HCO3- + H2O <=> 2 ADP + Orthophosphate + L-Glutamate + Carbamoyl phosphate (R00575, EC 6.3.5.5). Catalysed by carbamoyl-phosphate synthase large subunit: carB; carbamoyl-phosphate synthase small subunit: carA.
- L-Glutamine => D-Glucosamine 6-phosphate. L-Glutamine + D-Fructose 6-phosphate <=> L-Glutamate + D-Glucosamine 6-phosphate (R00768, EC 2.6.1.16). Catalysed by glutamine---fructose-6-phosphate transaminase (isomerizing): glmS (JQC75_18725), JQC75_04500.
- L-Glutamine => 5-Phosphoribosylamine. 5-Phosphoribosylamine + Diphosphate + L-Glutamate <=> L-Glutamine + 5-Phospho-alpha-D-ribose 1-diphosphate + H2O (R01072, EC 2.4.2.14). Catalysed by amidophosphoribosyltransferase: purF (JQC75_11000).
- (S)-1-Pyrroline-5-carboxylate <=> L-Glutamate. (S)-1-Pyrroline-5-carboxylate + NAD+ + 2 H2O <=> L-Glutamate + NADH + H+ (R00707, EC 1.2.1.88). Catalysed by RHH-type transcriptional regulator, proline utilization regulon repressor / proline dehydrogenase / delta 1-pyrroline-5-carboxylate dehydrogenase: putA (JQC75_13965).
- (S)-1-Pyrroline-5-carboxylate <=> L-Glutamate. (S)-1-Pyrroline-5-carboxylate + NADP+ + 2 H2O <=> L-Glutamate + NADPH + H+ (R00708, EC 1.2.1.88). Catalysed by RHH-type transcriptional regulator, proline utilization regulon repressor / proline dehydrogenase / delta 1-pyrroline-5-carboxylate dehydrogenase: putA.
- L-Alanine <=> Pyruvate. L-Alanine + 2-Oxoglutarate <=> Pyruvate + L-Glutamate (R00258, EC 2.6.1.2). Catalysed by alanine-synthesizing transaminase: JQC75_08470.
- Pyruvate => L-Alanine. L-Alanine + NAD+ + H2O <=> Pyruvate + Ammonia + NADH + H+ (R00396, EC 1.4.1.1). Catalysed by alanine dehydrogenase: ald (JQC75_08840).
- L-Alanine => Pyruvate. L-Alanine + Glyoxylate <=> Pyruvate + Glycine (R00369, EC 2.6.1.44). Catalysed by alanine-glyoxylate transaminase / serine-glyoxylate transaminase / serine-pyruvate transaminase: JQC75_16835.
- L-Aspartate <=> Oxaloacetate. L-Aspartate + 2-Oxoglutarate <=> Oxaloacetate + L-Glutamate (R00355, EC 2.6.1.1). Catalysed by aspartate aminotransferase: JQC75_08640.
- L-Aspartate => Oxaloacetate. L-Aspartate + H2O + Oxygen <=> Oxaloacetate + Ammonia + Hydrogen peroxide (R00357, EC 1.4.3.16). Catalysed by L-aspartate oxidase: nadB (JQC75_04135).
- L-Asparagine => L-Aspartate. L-Asparagine + H2O <=> L-Aspartate + Ammonia (R00485, EC 3.5.1.1). Catalysed by L-asparaginase: ansA (JQC75_08585); L-asparaginase / beta-aspartyl-peptidase: JQC75_08040.
- L-Aspartate => Fumarate. L-Aspartate <=> Fumarate + Ammonia (R00490, EC 4.3.1.1). Catalysed by aspartate ammonia-lyase: JQC75_03720.
- L-Aspartate <=> L-Asparagine. ATP + L-Aspartate + L-Glutamine + H2O <=> AMP + Diphosphate + L-Asparagine + L-Glutamate (R00578, EC 6.3.5.4). Catalysed by asparagine synthase (glutamine-hydrolysing): asnB (JQC75_10780).
- L-Aspartate => N6-(1,2-Dicarboxyethyl)-AMP. GTP + IMP + L-Aspartate <=> GDP + Orthophosphate + N6-(1,2-Dicarboxyethyl)-AMP (R01135, EC 6.3.4.4). Catalysed by adenylosuccinate synthase: JQC75_15780.
- N6-(1,2-Dicarboxyethyl)-AMP => Fumarate. N6-(1,2-Dicarboxyethyl)-AMP <=> Fumarate + AMP (R01083, EC 4.3.2.2). Catalysed by adenylosuccinate lyase: purB (JQC75_10550).
- L-Aspartate => N-Carbamoyl-L-aspartate. Carbamoyl phosphate + L-Aspartate <=> Orthophosphate + N-Carbamoyl-L-aspartate (R01397, EC 2.1.3.2). Catalysed by aspartate carbamoyltransferase catalytic subunit: JQC75_03970.
- L-Aspartate => N-(L-Arginino)succinate. ATP + L-Citrulline + L-Aspartate <=> AMP + Diphosphate + N-(L-Arginino)succinate (R01954, EC 6.3.4.5). Catalysed by argininosuccinate synthase: JQC75_01295.
- N-(L-Arginino)succinate => Fumarate. N-(L-Arginino)succinate <=> Fumarate + L-Arginine (R01086, EC 4.3.2.1). Catalysed by argininosuccinate lyase: argH (JQC75_01300).

The pathway described above: Alanine, aspartate and glutamate metabolism - Shewanella litorisediminis
KEGG pathway slit00250
Class: Metabolism > Amino acid metabolism
